EMBL GEMs Desulfosporosinus orientis DSM 765: Threonine and Lysine Metabolism
Organism: Desulfosporosinus orientis DSM 765
14 reactions and 19 genes.
The model file names no subsystems; reactions are grouped by the subsystem or pathway that their identifiers have in BiGG, VMH, KEGG or MetaCyc, so a group may be only a fragment of its pathway.

1. Aspartate kinase, EC 2.7.2.4
   L-Aspartate + ATP <=> 4-Phospho-L-aspartate + ADP  (cytosol)
   Genes: WP_014186249.1 or WP_014186818.1

2. Aspartate-semialdehyde dehydrogenase, EC 1.2.1.11
   L-Aspartate 4-semialdehyde + NADP+ + Phosphate <=> 4-Phospho-L-aspartate + H+ + NADPH  (cytosol)
   Genes: WP_014186819.1

3. L-allo-threonine dehydrogenase, EC 1.1.1.381
   L-Allo-threonine + NADP+ <=> L-2-Amino-3-oxobutanoate + H+ + NADPH  (cytosol)

4. Homoserine dehydrogenase (NADPH), EC 1.1.1.3
   L-Homoserine + NADP+ <=> L-Aspartate 4-semialdehyde + H+ + NADPH  (cytosol)
   Genes: WP_085929354.1

5. Dihydrodipicolinate synthase
   L-Aspartate 4-semialdehyde + Pyruvate => 2,3-Dihydrodipicolinate + H+ + 2 H2O  (cytosol)
   Genes: WP_014185359.1 or WP_042332635.1

6. Dihydrodipicolinate reductase (NADPH), EC 1.3.1.26
   2,3-Dihydrodipicolinate + H+ + NADPH => NADP+ + 2,3,4,5-Tetrahydrodipicolinate  (cytosol)
   Genes: WP_014186822.1

7. Tetrahydrodipicolinate succinylase, EC 2.3.1.117
   H2O + Succinyl-CoA + 2,3,4,5-Tetrahydrodipicolinate => CoA + N-Succinyl-2-L-amino-6-oxoheptanedioate  (cytosol)
   Genes: WP_014187334.1

8. Succinyldiaminopimelate transaminase, EC 2.6.1.17
   2-Oxoglutarate + N-Succinyl-LL-2,6-diaminoheptanedioate <=> L-Glutamate + N-Succinyl-2-L-amino-6-oxoheptanedioate  (cytosol)
   Genes: WP_014183163.1

9. Homoserine kinase, EC 2.7.1.39
   ATP + L-Homoserine => ADP + H+ + O-Phospho-L-homoserine  (cytosol)
   Genes: WP_014185839.1

10. Threonine synthase, EC 4.2.3.1
   H2O + O-Phospho-L-homoserine => Phosphate + L-Threonine  (cytosol)
   Genes: WP_014183845.1 or WP_014185715.1

11. Succinyl-diaminopimelate desuccinylase, EC 3.5.1.18
   H2O + N-Succinyl-LL-2,6-diaminoheptanedioate => LL-2,6-Diaminoheptanedioate + Succinate  (cytosol)
   Genes: WP_014183852.1 or WP_014185553.1

12. Diaminopimelate epimerase, EC 5.1.1.7
   LL-2,6-Diaminoheptanedioate <=> Meso-2,6-Diaminoheptanedioate  (cytosol)
   Genes: WP_014184568.1 or WP_014186969.1

13. Diaminopimelate decarboxylase, EC 4.1.1.20
   Meso-2,6-Diaminoheptanedioate + H+ => CO2 + L-Lysine  (cytosol)
   Genes: WP_014186726.1

14. Lysine decarboxylase, EC 4.1.1.18
   H+ + L-Lysine => 1,5-Diaminopentane + CO2  (cytosol)
   Genes: WP_014182621.1 or WP_014182695.1